Glycine, serine and threonine metabolism - Corynebacterium camporealensis
KEGG pathway ccj00260
Organism: Corynebacterium camporealensis (Prokaryotes > Bacteria > Actinomycetota > Corynebacterium)
Derived from the reference map by orthology, which does not show that the pathway is active here.
Class: Metabolism > Amino acid metabolism

[Threonine biosynthesis, aspartate => homoserine => threonine (module M00018, complete in this genome)]
1. L-Aspartate => 4-Phospho-L-aspartate. ATP + L-Aspartate <=> ADP + 4-Phospho-L-aspartate (R00480, EC 2.7.2.4). Catalysed by aspartate kinase: lysC (UL81_00855).
2. 4-Phospho-L-aspartate => L-Aspartate 4-semialdehyde. L-Aspartate 4-semialdehyde + Orthophosphate + NADP+ <=> 4-Phospho-L-aspartate + NADPH + H+ (R02291, EC 1.2.1.11). Catalysed by aspartate-semialdehyde dehydrogenase: asd (UL81_00860).
3. L-Aspartate 4-semialdehyde <=> L-Homoserine. L-Homoserine + NAD+ <=> L-Aspartate 4-semialdehyde + NADH + H+ (R01773, EC 1.1.1.3). Catalysed by homoserine dehydrogenase: hom (UL81_04845). Alternatively: L-Homoserine + NADP+ <=> L-Aspartate 4-semialdehyde + NADPH + H+ (R01775, EC 1.1.1.3). Catalysed by homoserine dehydrogenase: hom.
4. L-Homoserine => O-Phospho-L-homoserine. ATP + L-Homoserine <=> ADP + O-Phospho-L-homoserine (R01771, EC 2.7.1.39). Catalysed by homoserine kinase: thrB (UL81_04850).
5. O-Phospho-L-homoserine => L-Threonine. O-Phospho-L-homoserine + H2O <=> L-Threonine + Orthophosphate (R01466, EC 4.2.3.1). Catalysed by threonine synthase: thrC (UL81_08195).

[Serine biosynthesis, glycerate-3P => serine (module M00020, complete in this genome)]
1. 3-Phospho-D-glycerate <=> 3-Phosphonooxypyruvate. 3-Phospho-D-glycerate + NAD+ <=> 3-Phosphonooxypyruvate + NADH + H+ (R01513, EC 1.1.1.95). Catalysed by D-3-phosphoglycerate dehydrogenase / 2-oxoglutarate reductase: serA (UL81_05300).
2. 3-Phosphonooxypyruvate <=> O-Phospho-L-serine. O-Phospho-L-serine + 2-Oxoglutarate <=> 3-Phosphonooxypyruvate + L-Glutamate (R04173, EC 2.6.1.52). Catalysed by phosphoserine aminotransferase: serC (UL81_03550).
3. O-Phospho-L-serine => L-Serine. O-Phospho-L-serine + H2O <=> L-Serine + Orthophosphate (R00582, EC 3.1.3.3). Catalysed by phosphoserine phosphatase: serB (UL81_09250).

[Betaine biosynthesis, choline => betaine (module M00555, complete in this genome)]
1. Choline => Betaine aldehyde. Choline + Acceptor <=> Betaine aldehyde + Reduced acceptor (R01025, EC 1.1.99.1). Catalysed by choline dehydrogenase: betA (UL81_00465).
2. Betaine aldehyde => Betaine. Betaine aldehyde + NAD+ + H2O <=> Betaine + NADH + 2 H+ (R02565, EC 1.2.1.8). Catalysed by betaine-aldehyde dehydrogenase: gbsA (UL81_00455). Alternatively: Betaine aldehyde + NADP+ + H2O <=> Betaine + NADPH + 2 H+ (R02566, EC 1.2.1.8). Catalysed by betaine-aldehyde dehydrogenase: gbsA.

[Glycine cleavage system (module M00621, complete in this genome)]
1. Glycine + Lipoylprotein <=> [Protein]-S8-aminomethyldihydrolipoyllysine + CO2 (R03425, EC 1.4.4.2). Catalysed by glycine cleavage system P protein (glycine dehydrogenase): gcvP (UL81_08015).
2. [Protein]-S8-aminomethyldihydrolipoyllysine + Tetrahydrofolate <=> Dihydrolipoylprotein + 5,10-Methylenetetrahydrofolate + Ammonia (R04125, EC 2.1.2.10). Catalysed by glycine cleavage system T protein (aminomethyltransferase): gcvT (UL81_08020).
3. Dihydrolipoylprotein => Lipoylprotein. Dihydrolipoylprotein + NAD+ <=> Lipoylprotein + NADH + H+ (R03815, EC 1.8.1.4). Catalysed by dihydrolipoyl dehydrogenase: lpd (UL81_01150).
4. From the substrate of step 2: Glycine + Tetrahydrofolate => Ammonia + 5,10-Methylenetetrahydrofolate. Glycine + Tetrahydrofolate + NAD+ <=> 5,10-Methylenetetrahydrofolate + Ammonia + CO2 + NADH + H+ (R01221, EC 1.4.1.27). Catalysed by glycine cleavage system P protein (glycine dehydrogenase): gcvP; dihydrolipoyl dehydrogenase: lpd; glycine cleavage system T protein (aminomethyltransferase): gcvT; glycine cleavage system H protein: gcvH (UL81_08025).

[Further reactions]
* Glycine <=> L-Serine. 5,10-Methylenetetrahydrofolate + Glycine + H2O <=> Tetrahydrofolate + L-Serine (R00945, EC 2.1.2.1). Catalysed by glycine hydroxymethyltransferase: glyA (UL81_04295).
* L-Serine => Pyruvate. L-Serine <=> Pyruvate + Ammonia (R00220, EC 4.3.1.17, 4.3.1.19). Catalysed by L-serine dehydratase: UL81_00675, UL81_06530; threonine dehydratase: ilvA (UL81_07670).
* L-2,4-Diaminobutanoate => 1,3-Diaminopropane. L-2,4-Diaminobutanoate <=> 1,3-Diaminopropane + CO2 (R07650, EC 4.1.1.86). Catalysed by L-2,4-diaminobutyrate decarboxylase: desA (UL81_01880).
* L-Threonine => 2-Oxobutanoate. L-Threonine <=> 2-Oxobutanoate + Ammonia (R00996, EC 4.3.1.19). Catalysed by threonine dehydratase: ilvA.
* L-Serine => L-Tryptophan. L-Serine + Indoleglycerol phosphate <=> L-Tryptophan + D-Glyceraldehyde 3-phosphate + H2O (R02722, EC 4.2.1.20). Catalysed by tryptophan synthase alpha chain: trpA (UL81_11450); tryptophan synthase beta chain: trpB2 (UL81_02895), trpB (UL81_11445).
* D-Glycerate => 2-Phospho-D-glycerate. D-Glycerate + ATP <=> 2-Phospho-D-glycerate + ADP (R08572, EC 2.7.1.165). Catalysed by glycerate 2-kinase: UL81_07525.
* 2-Phospho-D-glycerate <=> 3-Phospho-D-glycerate (R01518, EC 5.4.2.11). Catalysed by 2,3-bisphosphoglycerate-dependent phosphoglycerate mutase: gpmA (UL81_01265).

[Modules complete in this genome]
* Serine biosynthesis, glycerate-3P => serine (M00020)
* Threonine biosynthesis, aspartate => homoserine => threonine (M00018)
* Betaine biosynthesis, choline => betaine (M00555)
* Glycine cleavage system (M00621)
